Gravity sensing and statolith sedimentation

Organism: Quercus lobata
Source: Plant Reactome R-QLO-9924494; GO: gravitropism (GO:0009630)

Inferred computationally, by protein orthology, from the curated rice pathway; names of forms and residue numbers follow that pathway's proteins.

Part of: Root gravitropism; Shoot gravitropism: development, growth, and architecture of shoot in response to gravity

Steps (the source gives no order; links and order are inferred where one step's product is used by another):

Reaction 1: PIN2 [endosome] PIN2 [plasma membrane]
Equation: Homologues of PIN2 [endosome] → Homologues of PIN2 [plasma membrane]
Activated by: VLN2 (QL07p000651) [cytosol]
Where:
  Homologues of PIN2 = any of PIN2 (QL02p064750), PIN2 (LOC115985386), PIN2 (EIR1)
Followed by: step 2

Reaction 2: Auxin efflux transport (plasma membrane)
Equation: IAA(-) [cytosol] → IAA(-) [periplasmic space]
Enzyme or catalyst: Homologues of PIN2 [plasma membrane]
Where:
  IAA(-) = indole-3-acetate
Follows, from another pathway: Polar auxin transport

Members (4): EIR1, LOC115985386, QL02p064750, QL07p000651